Cysteine Metabolism in Acidovorax radicis N35
Subsystem of EMBL GEMs Acidovorax radicis N35, a genome-scale metabolic model of Acidovorax radicis N35. It holds 14 reactions and 22 genes.
The model file names no subsystems; reactions are grouped by the subsystem or pathway that their identifiers have in BiGG, VMH, KEGG or MetaCyc, so a group may be only a fragment of its pathway.

reaction | equation | compartment | EC | gene rule | PMID
Alanyl aminopeptidase (cys-gly) | Cys-Gly + H2O => L-Cysteine + Glycine | cytosol | 3.4.13.18 | WP_010458790.1 or WP_010465822.1 or WP_029412938.1 | -
Cysteine synthase  Thiosulfate | O-Acetyl-L-serine + Reduced thioredoxin + Thiosulfate <=> Acetate + L-Cysteine + H+ + Sulfite + Oxidized thioredoxin | cytosol | 2.5.1.47, 2.5.1.49, 4.2.99.8 | WP_010462416.1 | -
Cysteine Desulfhydrase | L-Cysteine + H2O => Hydrogen sulfide + Ammonium + Pyruvate | cytosol | 4.4.1.8 | WP_010465221.1 or WP_010466243.1 | -
Cysteine synthase | O-Acetyl-L-serine + Hydrogen sulfide => Acetate + L-Cysteine + H+ | cytosol | 2.5.1.65 | WP_010459876.1 or WP_010462416.1 or WP_010466168.1 or WP_035198280.1 | -
Cysteine desulfurase | L-Cysteine => L-Alanine + Sulfur | cytosol | - | WP_029412938.1 | -
Cysteine synthase | O-Acetyl-L-serine + Hydrogen sulfide => Acetate + L-Cysteine | cytosol | 2.5.1.47, 2.5.1.65 | WP_010462416.1 | -
Sulfate adenyltransferase | ATP + GTP + H2O + Sulfate => Adenosine 5'-phosphosulfate + GDP + Phosphate + Diphosphate | cytosol | 2.7.7.4 | WP_010467141.1 | -
Adenylyl-sulfate kinase | Adenosine 5'-phosphosulfate + ATP => ADP + H+ + 3'-Phosphoadenylyl sulfate | cytosol | 2.7.1.25 | WP_010463262.1 or WP_081474669.1 | -
Phosphoadenylyl-sulfate reductase (thioredoxin) | 3'-Phosphoadenylyl sulfate + Reduced thioredoxin => 2 H+ + Adenosine 3',5'-bisphosphate + Sulfite + Oxidized thioredoxin | cytosol | 1.8.4.8 | WP_008906761.1 or WP_010461266.1 or (WP_008906761.1 and WP_010461266.1) or (WP_010461266.1 and WP_010462715.1) or (WP_010461266.1 and WP_010464251.1) | -
3',5'-bisphosphate nucleotidase | H2O + Adenosine 3',5'-bisphosphate => AMP + Phosphate | cytosol | 3.1.3.7 | WP_010464148.1 | -
Phosphoadenylyl-sulfate reductase (glutaredoxin) | Glutaredoxin (reduced) + 3'-Phosphoadenylyl sulfate => Glutaredoxin (oxidized) + 2 H+ + Adenosine 3',5'-bisphosphate + Sulfite | cytosol | 1.8.4.8 | WP_010461266.1 or WP_010461991.1 or WP_010463158.1 or (WP_010461266.1 and WP_010461991.1) or (WP_010461266.1 and WP_010463158.1) | -
Serine O-acetyltransferase | Acetyl-CoA + L-Serine <=> O-Acetyl-L-serine + Coenzyme A | cytosol | 2.3.1.30 | WP_010459928.1 or WP_010464823.1 | -
O-acetyl-L-serine sulfhydrylase | O-Acetyl-L-serine + Thiosulfate => Acetate + S-Sulfo-L-cysteine | cytosol | 2.5.1.47 | WP_010459876.1 or WP_010462416.1 or WP_029414289.1 | -
S-sulfo-L-cysteine sulfite lyase | 2 Reduced glutathione + S-Sulfo-L-cysteine => L-Cysteine + Oxidized glutathione + H+ + Sulfite | cytosol | - | - | -

Genes: WP_010463262.1, WP_081474669.1, WP_010462416.1, WP_010458790.1, WP_010465822.1, WP_029412938.1, WP_010464148.1, WP_010465221.1, WP_010466243.1, WP_010459876.1, WP_010466168.1, WP_035198280.1, WP_008906761.1, WP_010461266.1, WP_010462715.1, WP_010464251.1, WP_010461991.1, WP_010463158.1, WP_010467141.1, WP_010459928.1, WP_010464823.1, WP_029414289.1